Purine biosynthesis in Candidatus Methanomethylophilus alvus Mx-05

Genome GCF_003711245.1 (Thermoplasmatota); 15 of 20 orthologous groups present.

- PurF, Glutamine phosphoribosylpyrophosphate amidotransferase (COG0034; EC 2.4.2.14): BKD89_RS06575 (WP_048097861.1, 470 aa)
- PurD, Phosphoribosylamine-glycine ligase (COG0151; EC 6.3.4.13): BKD89_RS07955 (WP_022532598.1, 440 aa)
- PurN, Folate-dependent phosphoribosylglycinamide formyltransferase (COG0299; EC 2.1.2.2): BKD89_RS07415 (WP_015505397.1, 272 aa)
- PurL1, Phosphoribosylformylglycinamidine (FGAM) synthase, synthetase domain (COG0046; EC 6.3.5.3): BKD89_RS00715 (WP_015504051.1, 774 aa)
- PurL2, Phosphoribosylformylglycinamidine (FGAM) synthase, glutamine amidotransferase domain (COG0047; EC 6.3.5.3): BKD89_RS00720 (WP_015504052.1, 272 aa)
- PurS, Phosphoribosylformylglycinamidine (FGAM) synthase, PurS subunit (COG1828; EC 6.3.5.3): BKD89_RS00710 (WP_015504050.1, 79 aa)
- PurM, Phosphoribosylaminoimidazole (AIR) synthetase (COG0150; EC 6.3.3.1): BKD89_RS08100 (WP_022532581.1, 339 aa)
- PurE, Phosphoribosylcarboxyaminoimidazole (NCAIR) mutase (COG0041; EC 5.4.99.18): BKD89_RS00165 (WP_015503942.1, 161 aa)
- PurC, Phosphoribosylaminoimidazole-succinocarboxamide (SAICAR) synthase (COG0152; EC 6.3.2.6): BKD89_RS02850 (WP_015504465.1, 300 aa)
- PurB, Adenylosuccinate lyase (COG0015; EC 4.3.2.2): BKD89_RS03815 (WP_015504658.1, 456 aa)
- PurH, Phosphoribosylaminoimidazolecarboxamide formyltransferase (AICAR transformylase) (COG0138; EC 2.1.2.3): BKD89_RS00850 (WP_048097687.1, 516 aa)
- PurP, Phosphoribosylaminoimidazolecarboxamide-formate ligase (FAICAR synthetase) (COG1759; EC 6.3.4.23): BKD89_RS00795 (WP_015504067.1, 357 aa), BKD89_RS06720 (WP_015505258.1, 385 aa)
- PurA, Adenylosuccinate synthase (COG0104; EC 6.3.4.4): BKD89_RS04935 (WP_015504885.1, 434 aa)
- GuaA1, GMP synthase, glutamine amidotransferase domain (COG0518; EC 6.3.5.2): BKD89_RS00180 (WP_015503945.1, 191 aa)
- GuaA2, GMP synthase, PP-ATPase domain/subunit (COG0519; EC 6.3.5.2): BKD89_RS00170 (WP_015503943.1, 320 aa)
Not found in this genome: PurT (COG0027), PurU (COG0788), PurK (COG0026), PurO (COG3363), GuaB (COG0516)
